L-arabinose degradation via L-ribulose in Deminuibacter soli

Class: Carbohydrate degradation. Proteins placed by automatic annotation (unreviewed entries).

Sub-pathway: D-xylulose 5-phosphate from L-arabinose (bacterial route)
Step 1 of 3: L-arabinose isomerase (EC 5.3.1.4). Genes: araA (DXN05_21960, A0A3E1NDF7)
  beta-L-arabinopyranose = L-ribulose [RHEA:14821]
Step 2 of 3: ribulokinase (EC 2.7.1.16). Genes: DXN05_21970 (A0A3E1NDT2)
  L-ribulose + ATP = L-ribulose 5-phosphate + ADP + H(+) [RHEA:22072]
